Organism: Marchantia polymorpha
Source: MapMan bin assignment (MapMan store resource 538)

UBP deubiquitinase activities (12):
mapoly0003s0311, mapoly0004s0060, mapoly0004s0129, mapoly0004s0252, mapoly0004s0306, mapoly0008s0182, mapoly0015s0043, mapoly0021s0012, mapoly0033s0017, mapoly0053s0037, mapoly0123s0038, mapoly0134s0030

OTU deubiquitinase activities (8):
mapoly0005s0248, mapoly0010s0017, mapoly0012s0095, mapoly0015s0108, mapoly0036s0154, mapoly0048s0067, mapoly0072s0095, mapoly0105s0022

UCH deubiquitinase activities (2):
mapoly0021s0071, mapoly0070s0050

MapMan bin: Protein homeostasis > ubiquitin-proteasome system > ubiquitin-fold protein deconjugation > ubiquitin deconjugation
Identifier: 19.2.3.1
Parent bin: Protein homeostasis > ubiquitin-proteasome system > ubiquitin-fold protein deconjugation
Child terms with annotated genes: Protein homeostasis > ubiquitin-proteasome system > ubiquitin-fold protein deconjugation > ubiquitin deconjugation > UBP deubiquitinase activities (12); Protein homeostasis > ubiquitin-proteasome system > ubiquitin-fold protein deconjugation > ubiquitin deconjugation > OTU deubiquitinase activities (8); Protein homeostasis > ubiquitin-proteasome system > ubiquitin-fold protein deconjugation > ubiquitin deconjugation > UCH deubiquitinase activities (2)
